L-proline biosynthesis in Frankia casuarinae

Class: Amino-acid biosynthesis. Proteins placed by automatic annotation (unreviewed entries).

Sub-pathway: L-proline from L-glutamate 5-semialdehyde
Step 1 of 1: pyrroline-5-carboxylate reductase (EC 1.5.1.2). Genes: proC (Francci3_0476, Q2JFT0)
  L-proline + NADP(+) = (S)-1-pyrroline-5-carboxylate + NADPH + 2 H(+) [RHEA:14109]
  L-proline + NAD(+) = (S)-1-pyrroline-5-carboxylate + NADH + 2 H(+) [RHEA:14105]
